Organism: Mus musculus (translated from human by orthology)

Regulation collected from pathway and interaction resources:
1. [this gene product] ([this gene product]) acts on [this gene product] [CellChatDB, Cellinker, HINT, HPRD, ICELLNET; PMID 15065765, 12697893, 19079583, 14749337, 35922511]
2. Pard3 activates [this gene product] [Cellinker, DOMINO, HINT, HPRD, InnateDB, KEGG, LMPID, SPIKE, Wang; PMID 17916321, 17057644, 12953056, 11447115, 11489913]
3. Jam2 (Junctional adhesion molecule B) acts on [this gene product] [Baccin2019, CellCall, CellChatDB, Cellinker, KEGG, Wang, connectomeDB2020; PMID 25119047, 15065765]
4. Prkca activates [this gene product] [HPRD, PhosphoPoint, PhosphoSite, SIGNOR, Wang, iPTMnet, phosphoELM; PMID 7646439, 11027562]
5. Asip (Agouti-signaling protein) acts on [this gene product] [CellTalkDB, EMBRACE, Fantom5, HPRD, KEGG, Ramilowski2015, connectomeDB2020, iTALK; PMID 11447115]
6. Cgn acts on [this gene product] [CellTalkDB, Fantom5, HPRD, Ramilowski2015, connectomeDB2020, iTALK; PMID 10877843]
7. Csnk2a1 (Casein kinase II subunit alpha) acts on [this gene product] [HPRD, PhosphoPoint, PhosphoSite, iPTMnet; PMID 7646439]
8. Jam3 (Junctional adhesion molecule C) acts on [this gene product] [CellCall, CellChatDB, Cellinker, KEGG, Wang; PMID 15065765]
9. Mpdz acts on [this gene product] [Cellinker, HPRD, Wang; PMID 11689568]
10. Robo3 (Roundabout homolog 3) acts on [this gene product] [Cellinker; PMID 32589946]
11. Tjp3 acts on [this gene product] [Cellinker; PMID 11689568]
12. Signalling regulators without a cited paper, each activates [this gene product]: Fgf2, Prkcb, Prkcd, Prkce, Prkcg, Prkch, Prkcq, Vtn [Wang]
13. Signalling regulators without a cited paper, each inhibits [this gene product]: Ppp2ca, Ppp2cb, Ppp2r1a, Ppp2r1b [Wang]
14. Phosphorylation at Ser35 by Csnk2a1 [HPRD, KEA; PMID 7646439]
15. Phosphorylation at Ser91 by Prkca [SIGNOR; PMID 7646439]
16. Phosphorylation at Thr94 by Prkca [HPRD, KEA, SIGNOR; PMID 7646439]
17. Phosphorylation at Ser285 by Prkca [SIGNOR; PMID 11027562]; Prkca [HPRD, PhosphoSite, SIGNOR, phosphoELM; PMID 11027562]; Prkcz [PhosphoSite]
18. Binding partners, no direction known: F2rl2 [HPRD, KEGG; PMID 17057644]; Gm49486 [HINT, HPRD; PMID 15811349, 33961781]; Itgal [HPRD, Wang; PMID 11812992]; Prkcz [InnateDB, Lit-BM-17, SPIKE; PMID 17057644, 25241761]; Sgta [HPRD, HuRI, IntAct, SPIKE; PMID 16189514, 21516116, 25416956, 32296183]

Target: F11r
Identifier: O88792
Protein name: Junctional adhesion molecule A